Non-phosphorylated Entner-Doudoroff pathway in Keratinibaculum paraultunense KD-1

Genome GCF_016767175.1 (Tissierellia); 1 of 11 orthologous groups present.

- Gdh, Glucose 1-dehydrogenase (COG1063; EC 1.1.1.47): JL105_RS07985 (WP_132028003.1, 348 aa), JL105_RS10205 (WP_132028508.1, 350 aa)
  (1) D-glucose + NADP(+) = D-glucono-1,5-lactone + NADPH + H(+). (2) D-glucose + NAD(+) = D-glucono-1,5-lactone + NADH + H(+)
Not found in this genome: Gld (COG2303), Gnl (COG3386), GntK (COG3265), GntF (COG1070), Gad (COG4948), CutA (COG1529), CutB (COG1319), CutC (COG2080), GckA (COG2379), GarK (COG1929)
